# Ttyh1
Organism: Mus musculus (translated from human by orthology)
Evidence: text mining, prediction, high-throughput screens or automatic expansion of pathway diagrams; not curated as such by hand
Identifier: Q9D3A9
Protein name: Protein tweety homolog 1

Text-mined or predicted regulation:
- Transcription factors without a cited paper, each regulates transcription of Ttyh1: Ctcf, Egr1, Esr1, Foxa1, Hnf4a, Stat1, Tfap2c [PAZAR, DoRothEA confidence D]; Zbtb7a [ReMap, DoRothEA confidence D]